# Methane metabolism - Cloacibacterium normanense
KEGG pathway cnr00680
Organism: Cloacibacterium normanense (Prokaryotes > Bacteria > Bacteroidota > Cloacibacterium)
Derived from the reference map by orthology, which does not show that the pathway is active here.
Only part of this genome's gene assignments is listed here.
Class: Metabolism > Energy metabolism

[Serine biosynthesis, glycerate-3P => serine (module M00020, complete in this genome)]
(1) 3-Phospho-D-glycerate => 3-Phosphonooxypyruvate. 3-Phospho-D-glycerate + NAD+ <=> 3-Phosphonooxypyruvate + NADH + H+ (R01513, EC 1.1.1.95). Catalysed by D-3-phosphoglycerate dehydrogenase / 2-oxoglutarate reductase: EB819_10070.
(2) 3-Phosphonooxypyruvate => O-Phospho-L-serine. O-Phospho-L-serine + 2-Oxoglutarate <=> 3-Phosphonooxypyruvate + L-Glutamate (R04173, EC 2.6.1.52). Catalysed by phosphoserine aminotransferase: serC (EB819_05315).
(3) O-Phospho-L-serine => L-Serine. O-Phospho-L-serine + H2O <=> L-Serine + Orthophosphate (R00582, EC 3.1.3.3). Catalysed by phosphoserine phosphatase: serB (EB819_05980).

[Further reactions]
  Glycine => L-Serine. 5,10-Methylenetetrahydrofolate + Glycine + H2O <=> Tetrahydrofolate + L-Serine (R00945, EC 2.1.2.1). Catalysed by glycine hydroxymethyltransferase: EB819_08625.
  Oxaloacetate => (S)-Malate. (S)-Malate + NAD+ <=> Oxaloacetate + NADH + H+ (R00342, EC 1.1.1.37). Catalysed by malate dehydrogenase: EB819_08160.
  Coenzyme M 7-mercaptoheptanoylthreonine-phosphate heterodisulfide => Coenzyme B + Coenzyme M. Coenzyme M 7-mercaptoheptanoylthreonine-phosphate heterodisulfide + Dihydromethanophenazine <=> Coenzyme B + Coenzyme M + Methanophenazine (R04540, EC 1.8.98.1). Catalysed by heterodisulfide reductase subunit D: EB819_10230.
  Acetate <=> Acetyl-CoA. ATP + Acetate + CoA <=> AMP + Diphosphate + Acetyl-CoA (R00235, EC 6.2.1.1). Catalysed by acetyl-CoA synthetase: acs (EB819_06085).
  (2R)-3-Sulfolactate => 3-Sulfopyruvate. (2R)-3-Sulfolactate + NAD+ <=> 3-Sulfopyruvate + NADH + H+ (R07136, EC 1.1.1.37). Catalysed by malate dehydrogenase: EB819_08160.
  D-Fructose 6-phosphate => D-Fructose 1,6-bisphosphate. ATP + D-Fructose 6-phosphate <=> ADP + D-Fructose 1,6-bisphosphate (R00756, EC 2.7.1.11). Catalysed by 6-phosphofructokinase 1: pfkA (EB819_08985); ATP-dependent phosphofructokinase / diphosphate-dependent phosphofructokinase: EB819_03825.
  L-Serine => 5,10-Methylenetetrahydromethanopterin. L-Serine + 5,6,7,8-Tetrahydromethanopterin <=> 5,10-Methylenetetrahydromethanopterin + Glycine + H2O (R09099, EC 2.1.2.1). Catalysed by glycine hydroxymethyltransferase: EB819_08625.

[Modules complete in this genome]
  Serine biosynthesis, glycerate-3P => serine (M00020)
